One subsystem of AGORA2 Bifidobacterium longum ERR2230120, a genome-scale metabolic model of Bifidobacterium longum ERR2230120, version 2.01: 7 reactions and 4 genes.

1. D-Fructose 1-Phosphate D-Glyceraldehyde-3-Phosphate-Lyase, EC 4.1.2.13
   D-Fructose 1-phosphate ⇌ Dihydroxyacetone phosphate + D-Glyceraldehyde  (cytosol)
   Genes: ERR2230120.contigs.RAST.CDS.1248
   Rhea 30854; KEGG R02568; MetaNetX MNXR99460

2. Alpha-galactosidase (EC 3.2.1.22)
   Water + mannotriose (beta-1,4) ⇌ D-Galactose + Melibiose  (cytosol)
   Genes: ERR2230120.contigs.RAST.CDS.367
   MetaNetX MNXR79744

3. D-Turanose transport via ABC system
   ATP [cytosol] + Water [cytosol] + D-Turanose [extracellular space] → ADP [cytosol] + proton [cytosol] + hydrogenphosphate [cytosol] + D-Turanose [cytosol]

4. D-Turanose degradation
   Water + D-Turanose → D-Fructose + D-glucose  (cytosol)

5. Hexokinase (D-Fructose:ATP), EC 2.7.1.1, 2.7.1.4
   ATP + D-Fructose → ADP + D-Fructose 6-phosphate + proton  (cytosol)
   KEGG R00867; MetaNetX MNXR100614

6. D-Fructose-6-phosphate D-erythrose-4-phosphate-lyase, EC 4.1.2.22
   D-Fructose 6-phosphate + hydrogenphosphate → Acetyl phosphate + D-Erythrose 4-phosphate + Water  (cytosol)
   Genes: ERR2230120.contigs.RAST.CDS.1726
   MetaNetX MNXR84793

7. xylose isomerase, EC 5.3.1.5
   D-glucose ⇌ D-Fructose  (cytosol)
   Genes: ERR2230120.contigs.RAST.CDS.1516
   MetaNetX MNXR93649

Subsystem: Fructose and mannose metabolism